A KEGG organism pathway
Organism: Ezakiella coagulans (Prokaryotes > Bacteria > other Bacillota > Ezakiella)
Genes are placed on KEGG's reference pathway by orthology. The organism may not use every step.

Reaction sequence 1
1) Cob(II)yrinate a,c diamide => Adenosyl cobyrinate a,c diamide. 2 ATP + 2 Cob(II)yrinate a,c diamide + [Reduced NADPH---hemoprotein reductase] <=> 2 Triphosphate + 2 Adenosyl cobyrinate a,c diamide + [Oxidized NADPH---hemoprotein reductase] (R12184, EC 2.5.1.17). Catalysed by cob(I)alamin adenosyltransferase: M1R54_08720.
2) Adenosyl cobyrinate a,c diamide => Adenosyl cobyrinate hexaamide. Adenosyl cobyrinate a,c diamide + 4 L-Glutamine + 4 ATP + 4 H2O <=> Adenosyl cobyrinate hexaamide + 4 L-Glutamate + 4 Orthophosphate + 4 ADP (R05225, EC 6.3.5.10). Catalysed by adenosylcobyric acid synthase: M1R54_03600.
3) Adenosyl cobyrinate hexaamide => Adenosyl cobinamide. ATP + Adenosyl cobyrinate hexaamide + (R)-1-Aminopropan-2-ol <=> ADP + Orthophosphate + Adenosyl cobinamide (R07302, EC 6.3.1.10). Catalysed by adenosylcobinamide-phosphate synthase: cbiB (M1R54_03595).
4) Adenosyl cobinamide => Adenosyl cobinamide phosphate. Adenosyl cobinamide + ATP <=> Adenosyl cobinamide phosphate + ADP (R05221, EC 2.7.1.156). Catalysed by adenosylcobinamide kinase / adenosylcobinamide-phosphate guanylyltransferase: M1R54_03525. Alternatively: Adenosyl cobinamide + GTP <=> Adenosyl cobinamide phosphate + GDP (R06558, EC 2.7.1.156). Catalysed by adenosylcobinamide kinase / adenosylcobinamide-phosphate guanylyltransferase: M1R54_03525.
* Alternative to steps 3-4: Adenosyl cobyrinate hexaamide => Adenosyl cobinamide phosphate. Adenosyl cobyrinate hexaamide + D-1-Aminopropan-2-ol O-phosphate + ATP <=> Adenosyl cobinamide phosphate + ADP + Orthophosphate (R06529, EC 6.3.1.10). Catalysed by adenosylcobinamide-phosphate synthase: cbiB.
5) Adenosyl cobinamide phosphate => Adenosine-GDP-cobinamide. Adenosyl cobinamide phosphate + GTP <=> Adenosine-GDP-cobinamide + Diphosphate (R05222, EC 2.7.7.62). Catalysed by adenosylcobinamide kinase / adenosylcobinamide-phosphate guanylyltransferase: M1R54_03525.
6) New starting compound: Dimethylbenzimidazole => N1-(5-Phospho-alpha-D-ribosyl)-5,6-dimethylbenzimidazole. Nicotinate D-ribonucleotide + Dimethylbenzimidazole <=> Nicotinate + N1-(5-Phospho-alpha-D-ribosyl)-5,6-dimethylbenzimidazole + H+ (R04148, EC 2.4.2.21). Catalysed by nicotinate-nucleotide--dimethylbenzimidazole phosphoribosyltransferase: cobT (M1R54_03530).
7) N1-(5-Phospho-alpha-D-ribosyl)-5,6-dimethylbenzimidazole => alpha-Ribazole. N1-(5-Phospho-alpha-D-ribosyl)-5,6-dimethylbenzimidazole + H2O <=> alpha-Ribazole + Orthophosphate (R04594, EC 3.1.3.73). Catalysed by alpha-ribazole phosphatase: M1R54_03515.
8) Adenosine-GDP-cobinamide + alpha-Ribazole => Cobamide coenzyme. Cobamide coenzyme + GMP <=> Adenosine-GDP-cobinamide + alpha-Ribazole (R05223, EC 2.7.8.26). Catalysed by adenosylcobinamide-GDP ribazoletransferase: cobS (M1R54_03520).

Reaction sequence 2 (genes listed for only part of it)
1) Uroporphyrinogen III => Precorrin 2. 2 S-Adenosyl-L-methionine + Uroporphyrinogen III <=> 2 S-Adenosyl-L-homocysteine + Precorrin 2 (R03194, EC 2.1.1.107). Catalysed by uroporphyrin-III C-methyltransferase: cobA (M1R54_06210); uroporphyrinogen III methyltransferase / synthase: M1R54_07075.
2) Precorrin 2 => Sirohydrochlorin. Reaction R03947. No gene is listed for this step.
3) Sirohydrochlorin => Cobalt-sirohydrochlorin. Sirohydrochlorin + Cobalt ion <=> Cobalt-sirohydrochlorin + 2 H+ (R05807, EC 4.99.1.3). Catalysed by sirohydrochlorin cobaltochelatase: M1R54_03590.
4) Cobalt-sirohydrochlorin => Cobalt-factor III. Cobalt-sirohydrochlorin + S-Adenosyl-L-methionine <=> Cobalt-factor III + S-Adenosyl-L-homocysteine (R05808, EC 2.1.1.151). Catalysed by precorrin-2/cobalt-factor-2 C20-methyltransferase: M1R54_03585.
5) Cobalt-factor III => Cobalt-precorrin 4. S-Adenosyl-L-methionine + Cobalt-factor III + Reduced acceptor <=> S-Adenosyl-L-homocysteine + Cobalt-precorrin 4 + Acceptor (R11580, EC 2.1.1.272). Catalysed by precorrin-3B C17-methyltransferase / cobalt-factor III methyltransferase: cobJ (M1R54_03540).
6) Cobalt-precorrin 4 => Cobalt-precorrin 5A. Cobalt-precorrin 4 + S-Adenosyl-L-methionine <=> Cobalt-precorrin 5A + S-Adenosyl-L-homocysteine (R05810, EC 2.1.1.271). Catalysed by precorrin-4/cobalt-precorrin-4 C11-methyltransferase: cobM (M1R54_03550).
7) Cobalt-precorrin 5A => Cobalt-precorrin 5B. Cobalt-precorrin 5A + H2O <=> Cobalt-precorrin 5B + Acetaldehyde (R07772, EC 3.7.1.12). Catalysed by cobalt-precorrin 5A hydrolase: M1R54_03545.
8) Cobalt-precorrin 5B => Cobalt-precorrin 6. Cobalt-precorrin 5B + S-Adenosyl-L-methionine <=> Cobalt-precorrin 6 + S-Adenosyl-L-homocysteine (R07773, EC 2.1.1.195). Catalysed by cobalt-precorrin-5B (C1)-methyltransferase: cbiD (M1R54_03565).
9) Cobalt-precorrin 6 => Cobalt-dihydro-precorrin 6. Cobalt-precorrin 6 + NADH + H+ <=> Cobalt-dihydro-precorrin 6 + NAD+ (R05812, EC 1.3.1.106). Catalysed by precorrin-6A/cobalt-precorrin-6A reductase: cobK (M1R54_03535).
10) Cobalt-dihydro-precorrin 6 => Cobalt-precorrin 7. Cobalt-dihydro-precorrin 6 + S-Adenosyl-L-methionine <=> Cobalt-precorrin 7 + S-Adenosyl-L-homocysteine + CO2 (R07774, EC 2.1.1.196). Catalysed by cobalt-precorrin-6B (C15)-methyltransferase: cbiT (M1R54_03555).
11) Cobalt-precorrin 7 => Cobalt-precorrin 8. Cobalt-precorrin 7 + S-Adenosyl-L-methionine <=> Cobalt-precorrin 8 + S-Adenosyl-L-homocysteine (R07775, EC 2.1.1.289). Catalysed by cobalt-precorrin-7 (C5)-methyltransferase: cbiE (M1R54_03560).
12) Cobalt-precorrin 8 <=> Cobyrinate (R05814, EC 5.4.99.60). Catalysed by precorrin-8X/cobalt-precorrin-8 methylmutase: M1R54_03570.
13) Cobyrinate => Cob(II)yrinate a,c diamide. Cobyrinate + 2 L-Glutamine + 2 ATP + 2 H2O <=> Cob(II)yrinate a,c diamide + 2 L-Glutamate + 2 ADP + 2 Orthophosphate (R05815, EC 6.3.5.11). Catalysed by cobyrinic acid a,c-diamide synthase: M1R54_03575.

Reaction sequence 3 (genes listed for only part of it)
1) Uroporphyrinogen III => Precorrin 2. Reaction R03194 (cobA, M1R54_07075), as in step 1 of reaction sequence 2.
2) Precorrin 2 => Precorrin 3A. S-Adenosyl-L-methionine + Precorrin 2 <=> S-Adenosyl-L-homocysteine + Precorrin 3A + H+ (R03948, EC 2.1.1.130). Catalysed by precorrin-2/cobalt-factor-2 C20-methyltransferase: M1R54_03585.
3) Precorrin 3A => Precorrin 3B. Reaction R05217. No gene is listed for this step.
4) Precorrin 3B => Precorrin 4. S-Adenosyl-L-methionine + Precorrin 3B <=> S-Adenosyl-L-homocysteine + Precorrin 4 (R05180, EC 2.1.1.131). Catalysed by precorrin-3B C17-methyltransferase / cobalt-factor III methyltransferase: cobJ.
5) Precorrin 4 => Precorrin 5. S-Adenosyl-L-methionine + Precorrin 4 <=> S-Adenosyl-L-homocysteine + Precorrin 5 (R05181, EC 2.1.1.133). Catalysed by precorrin-4/cobalt-precorrin-4 C11-methyltransferase: cobM.
6) Precorrin 5 => Precorrin 6X. Reaction R05219. No gene is listed for this step.
7) Precorrin 6X => Precorrin 6Y. Precorrin 6Y + NADP+ <=> Precorrin 6X + NADPH + H+ (R05150, EC 1.3.1.54). Catalysed by precorrin-6A/cobalt-precorrin-6A reductase: cobK.
8) Precorrin 6Y => Precorrin 8X. Reaction R05149. No gene is listed for this step.
9) Precorrin 8X <=> Hydrogenobyrinate (R05177, EC 5.4.99.61). Catalysed by precorrin-8X/cobalt-precorrin-8 methylmutase: M1R54_03570.
10) Hydrogenobyrinate => Hydrogenobyrinate a,c diamide. Hydrogenobyrinate + 2 L-Glutamine + 2 ATP + 2 H2O <=> Hydrogenobyrinate a,c diamide + 2 Orthophosphate + 2 L-Glutamate + 2 ADP (R05224, EC 6.3.5.9). Catalysed by cobyrinic acid a,c-diamide synthase: M1R54_03575.
11) Hydrogenobyrinate a,c diamide => Cob(II)yrinate a,c diamide. Reaction R05227. No gene is listed for this step.

Reaction sequence 4 (genes listed for only part of it)
1) L-Glutamate => L-Glutamyl-tRNA(Glu). tRNA(Glu) + L-Glutamate + ATP <=> L-Glutamyl-tRNA(Glu) + Diphosphate + AMP (R05578, EC 6.1.1.17). Catalysed by glutamyl-tRNA synthetase: gltX (M1R54_03765).
2) L-Glutamyl-tRNA(Glu) => (S)-4-Amino-5-oxopentanoate. L-Glutamyl-tRNA(Glu) + NADPH + H+ <=> (S)-4-Amino-5-oxopentanoate + tRNA(Glu) + NADP+ (R04109, EC 1.2.1.70). Catalysed by glutamyl-tRNA reductase: hemA (M1R54_07065).
3) (S)-4-Amino-5-oxopentanoate => 5-Aminolevulinate. 5-Aminolevulinate <=> (S)-4-Amino-5-oxopentanoate (R02272, EC 5.4.3.8). Catalysed by glutamate-1-semialdehyde 2,1-aminomutase: hemL (M1R54_07085).
4) 5-Aminolevulinate => Porphobilinogen. 2 5-Aminolevulinate <=> Porphobilinogen + 2 H2O (R00036, EC 4.2.1.24). Catalysed by porphobilinogen synthase: hemB (M1R54_07080).
5) Porphobilinogen => Hydroxymethylbilane. 4 Porphobilinogen + H2O <=> Hydroxymethylbilane + 4 Ammonia (R00084, EC 2.5.1.61). Catalysed by hydroxymethylbilane synthase: hemC (M1R54_07070).
6) Hydroxymethylbilane => Uroporphyrinogen III. Hydroxymethylbilane <=> Uroporphyrinogen III + H2O (R03165, EC 4.2.1.75). Catalysed by uroporphyrinogen III methyltransferase / synthase: M1R54_07075.
7) Uroporphyrinogen III => Coproporphyrinogen III. Uroporphyrinogen III <=> Coproporphyrinogen III + 4 CO2 (R03197, EC 4.1.1.37). Catalysed by uroporphyrinogen decarboxylase: M1R54_01495.
8) Coproporphyrinogen III => Protoporphyrinogen IX. Reaction R03220 or R06895. No gene is listed for this step.
9) Protoporphyrinogen IX => Protoporphyrin. Reaction R03222 or R09489 or R12605. No gene is listed for this step.
10) Protoporphyrin => Heme. Reaction R00310. No gene is listed for this step.

Further reactions
* Cob(I)yrinate a,c diamide => Adenosyl cobyrinate a,c diamide. Cob(I)yrinate a,c diamide + ATP <=> Adenosyl cobyrinate a,c diamide + Triphosphate (R05220, EC 2.5.1.17). Catalysed by cob(I)alamin adenosyltransferase: M1R54_08720.
* Uroporphyrinogen I => Coproporphyrinogen I. Uroporphyrinogen I <=> Coproporphyrinogen I + 4 CO2 (R04972, EC 4.1.1.37). Catalysed by uroporphyrinogen decarboxylase: M1R54_01495.
* Cob(I)alamin => Cobamide coenzyme. ATP + Cob(I)alamin <=> Triphosphate + Cobamide coenzyme (R01492, EC 2.5.1.17). Catalysed by cob(I)alamin adenosyltransferase: M1R54_08720.
* L-Threonine O-3-phosphate => D-1-Aminopropan-2-ol O-phosphate. L-Threonine O-3-phosphate <=> D-1-Aminopropan-2-ol O-phosphate + CO2 (R06530, EC 4.1.1.81). Catalysed by threonine-phosphate decarboxylase: M1R54_03580.
* Cobinamide => Adenosyl cobinamide. ATP + Cobinamide <=> Triphosphate + Adenosyl cobinamide (R07268, EC 2.5.1.17). Catalysed by cob(I)alamin adenosyltransferase: M1R54_08720.

The pathway described above: Porphyrin metabolism - Ezakiella coagulans
KEGG pathway ecou00860
Class: Metabolism > Metabolism of cofactors and vitamins

Porphyrins are a group of chemical compounds with the backbone ring structure consisting of four linked pyrrole units. Metal complexes of porphyrins, as well as those of corrinoids with the one-carbon shorter ring structure, play important biological roles. They include iron-containing heme, magnesium-containing chlorophyll, nickel-containing coenzyme F430 and cobalt-containing cobamide (such as vitamin B12 coenzyme) as shown in this map.

Modules complete in this genome
* Cobalamin biosynthesis, cobyrinate a,c-diamide => cobalamin (M00122)
